Gabpb1l
Organism: Rattus norvegicus (translated from human by orthology)
Evidence: text mining, prediction, high-throughput screens or automatic expansion of pathway diagrams; not curated as such by hand
Identifier: A0A0G2K5B7

Text-mined or predicted regulation:
- Transcription factors without a cited paper, each regulates transcription of Gabpb1l: A0A8I5ZMQ8, E2f4, Egr1, Ets1, Foxa1, Foxp1, Gata3, Hnf4a, Runx1, Tfap2c [PAZAR, DoRothEA confidence D]; Max, Myc, Taf1 [ENCODE-proximal]